Organism: Mycolicibacterium insubricum. Proteins placed by automatic annotation (unreviewed entries).

Sub-pathway: L-glutamate 5-semialdehyde from L-glutamate
Step 1 of 2: glutamate 5-kinase (EC 2.7.2.11). Genes: proB (BST26_00195, A0A1X0DNS5)
  L-glutamate + ATP = L-glutamyl 5-phosphate + ADP [RHEA:14877]
Step 2 of 2: glutamate-5-semialdehyde dehydrogenase (EC 1.2.1.41). Genes: proA (BST26_00230, A0A1X0DNR1)
  L-glutamate 5-semialdehyde + phosphate + NADP(+) = L-glutamyl 5-phosphate + NADPH + H(+) [RHEA:19541]

Sub-pathway: L-proline from L-glutamate 5-semialdehyde
Step 1 of 1: pyrroline-5-carboxylate reductase (EC 1.5.1.2). Genes: proC (BST26_13110, A0A1X0DCZ7)
  L-proline + NAD(+) = (S)-1-pyrroline-5-carboxylate + NADH + 2 H(+) [RHEA:14105]
  L-proline + NADP(+) = (S)-1-pyrroline-5-carboxylate + NADPH + 2 H(+) [RHEA:14109]

Pathway: L-proline biosynthesis (amino-acid biosynthesis) in Mycolicibacterium insubricum.
